Tek
Organism: Mus musculus (translated from human by orthology)
Modification: phosphorylation

Substrates and sites (the sources may list a subunit or partner of the modifying enzyme):
1. Stat1: Tyr701 [SIGNOR; PMID 18401423]; Tyr701 [SIGNOR, Sparser; PMID 18401423]
2. Tek: Tyr895 [SIGNOR; PMID 11080633]; Tyr990 [HPRD, KEA, PhosphoSite, SIGNOR, phosphoELM; PMID 11513602, 8382358, 93173509]; Tyr990 [SIGNOR; PMID 11513602]; Tyr1046 [SIGNOR; PMID 11513602]; Tyr1100 [BEL-Large-Corpus, HPRD, KEA, PhosphoSite, SIGNOR, phosphoELM; PMID 10521483, 9632797, 12082108, 15212693, 20973951]; Tyr1100 [PhosphoSite, SIGNOR; PMID 12082108, 20973951]; Tyr1106 [BEL-Large-Corpus, HPRD, KEA, PhosphoSite, SIGNOR, phosphoELM; PMID 10521483, 11513602, 12665569, 14665640, 15212693, 20973951]; Tyr1111 [KEA, PhosphoSite, phosphoELM; PMID 10521483, 12665569]